Organism: Hymenobacter jejuensis. Proteins placed by automatic annotation (unreviewed entries).

Sub-pathway: 1-deoxy-D-xylulose 5-phosphate from D-glyceraldehyde 3-phosphate and pyruvate
Step 1 of 1: 1-deoxy-D-xylulose-5-phosphate synthase (EC 2.2.1.7). Genes: dxs (FHG12_11215, A0A5B8A1M9)
  D-glyceraldehyde 3-phosphate + pyruvate + H(+) = 1-deoxy-D-xylulose 5-phosphate + CO2 [RHEA:12605]

Pathway: 1-deoxy-D-xylulose 5-phosphate biosynthesis (metabolic intermediate biosynthesis) in Hymenobacter jejuensis.
